Arginine and proline metabolism in Klebsiella huaxiensis
Subsystem of 2153354.10 (emmamglass/ProbioticsAndWomensHealth), a genome-scale metabolic model of Klebsiella huaxiensis. It holds 45 reactions and 75 genes.
The model file names no subsystems; reactions are grouped by the subsystem or pathway that their identifiers have in BiGG, VMH, KEGG or MetaCyc, so a group may be only a fragment of its pathway.
Identifiers like klw:DA718_14495 are KEGG genes, often of other species, which seem to stand in for this genome's matching genes.

reaction | equation | compartment | EC | gene rule | PMID
Creatinine iminohydrolase | Creatinine + H2O + H+ <=> N-Methylhydantoin + NH3 | cytosol | 3.5.4.1, 3.5.4.21 | klw:DA718_14495 or hadh:FRZ61_25300 or klw:DA718_20285 or htq:FRZ44_21780 or klw:DA718_02350 | -
HPROa | trans-4-Hydroxy-L-proline + NAD <=> 3-Hydroxy-L-1-pyrroline-5-carboxylate + NADH + 2 H+ | cytosol | 1.5.1.2 | klw:DA718_14915 or fpla:A4U99_07255 or klw:DA718_22480 or aka:TKWG_11425 | -
L-hydroxyproline dehydrogenase (NADP) | NADP + trans-4-Hydroxy-L-proline <=> NADPH + 2 H+ + 3-Hydroxy-L-1-pyrroline-5-carboxylate | cytosol | 1.5.1.2 | klw:DA718_14915 or fpla:A4U99_07255 or klw:DA718_22480 or aka:TKWG_11425 | -
4-Guanidinobutanamide amidohydrolase | 4-Guanidinobutanamide + H2O => 4-Guanidinobutanoate + NH3 | cytosol | 3.5.1.4 | lxl:KDY119_03100 or lagg:B0E33_10030 or klw:DA718_20660 | -
4-Guanidinobutanoate amidinohydrolase | H2O + 4-Guanidinobutanoate => Urea + GABA | cytosol | 3.5.3.7 | sply:Q5A_008055 or klw:DA718_06780 | -
ARGINASE-RXN | H2O + L-Arginine <=> Ornithine + Urea | cytosol | 3.5.3.1 | klw:DA718_14200 | -
2-N-acetyl-L-ornithine amidohydrolase | N-Acetylornithine + H2O <=> Ornithine + Acetate | cytosol | 3.5.1.14, 3.5.1.16 | klw:DA718_15725 or klw:DA718_28710 | -
N-acetyl-L-citrulline amidohydrolase | N-Acetyl-L-citrulline + H2O <=> Citrulline + Acetate | cytosol | 3.5.1.16 | klw:DA718_15725 or klw:DA718_28710 | -
Ornithine Decarboxylase | Ornithine + H+ => CO2 + Putrescine | cytosol | 4.1.1.17 | nsh:GXM_10276 or klw:DA718_04350 | -
Acetyl-Coa:Putrescine N-Acetyltransferase | Putrescine + Acetyl-CoA => N-Acetylputrescine + CoA + H+ | cytosol | 2.3.1.57 | bmh:BMWSH_1504 or bfm:BP422_15980 or hmu:Hmuk_3105 or klw:DA718_13540 or bzg:C4H11_02545 or nac:AQV86_03820 | -
N-Acetylputrescine:oxygen | H2O + O2 + N-Acetylputrescine => N4-Acetylaminobutanal + NH3 + H2O2 | cytosol | 1.4.3.4 | sme:SM_b21110 or sedi:EBB79_02775 | -
putrescine:2-oxoglutarate aminotransferase | 2-Oxoglutarate + Putrescine <=> L-Glutamate + 4-Aminobutanal | cytosol | 2.6.1.29, 2.6.1.82 | klw:DA718_03790 | -
ATP-L-glutamate 5-phosphotransferase | ATP + L-Glutamate <=> L-Glutamyl 5-phosphate + ADP | cytosol | 2.7.2.11 | klw:DA718_22820 | -
Glutamate-5-Semialdehyde Dehydrogenase, Glyoxysome | NADPH + H+ + L-Glutamyl 5-phosphate => L-Glutamate5-semialdehyde + NADP + Phosphate | cytosol | 1.2.1.41 | klw:DA718_22825 | -
L-Glutamate 5-semialdehyde:NAD+ oxidoreductase | H2O + NAD + L-Glutamate5-semialdehyde <=> NADH + L-Glutamate + 2 H+ | cytosol | 1.2.1.88, 1.5.1.12 | klw:DA718_17540 | -
Amino-Acid N-Acetyltransferase | Acetyl-CoA + L-Glutamate => N-Acetyl-L-glutamate + CoA + H+ | cytosol | 2.3.1.1 | srt:Srot_0929 or plul:FOB45_05590 or nth:Nther_2394 or rbn:RBXJA2T_00809 or spri:SPRI_3396 or dsy:DSY1415 or aex:Astex_3822 or klw:DA718_05360 or alus:STSP2_02017 or saga:M5M_13605 | -
ACETYLGLUTKIN-RXN | ATP + N-Acetyl-L-glutamate <=> ADP + n-acetylglutamyl-phosphate | cytosol | 2.7.2.8 | klw:DA718_28700 | -
N-Acetyl-G-Glutamyl-Phosphate Reductase, Irreversible, Mitochondrial | n-acetylglutamyl-phosphate + NADPH + H+ <=> 2-Acetamido-5-oxopentanoate + NADP + Phosphate | cytosol | 1.2.1.38 | klw:DA718_28705 | -
2-N-acetyl-L-ornithine:2-oxoglutarate 5-aminotransferase | 2-Oxoglutarate + N-Acetylornithine <=> L-Glutamate + 2-Acetamido-5-oxopentanoate | cytosol | 2.6.1.11 | klw:DA718_02370 | -
N2-Succinyl-L-Ornithine:2-Oxoglutarate 5-Aminotransferase | N2-Succinyl-L-ornithine + 2-Oxoglutarate <=> N-Succinyl-L-glutamate 5-semialdehyde + L-Glutamate | cytosol | 2.6.1.13, 2.6.1.81 | klw:DA718_16490 | -
L-erythro-4-Hydroxyglutamate:2-oxoglutarate aminotransferase | (2S,4R)-2-amino-4-hydroxypentanedioate + 2-Oxoglutarate <=> (2R)-2-hydroxy-4-oxopentanedioate + L-Glutamate | cytosol | 2.6.1.1, 2.6.1.23 | klw:DA718_18475 or klw:DA718_09560 | -
4-(Glutamylamino)butanoate amidohydrolase | H2O + gamma-Glutamyl-GABA <=> L-Glutamate + GABA | cytosol | 3.5.1.94 | klw:DA718_17645 | -
N-Succinyl-L-Glutamate Amidohydrolase | H2O + N-Succinyl-L-glutamate <=> L-Glutamate + Succinate | cytosol | 3.5.1.96 | klw:DA718_16470 | -
glutamate putrescine ligase | ATP + L-Glutamate + Putrescine => gamma-L-Glutamylputrescine + ADP + Phosphate + H+ | cytosol | 6.3.1.11 | klw:DA718_17640 | -
rxn05124 | gamma-L-Glutamylputrescine + H2O + O2 => gamma-glutamyl-gamma-butyraldehyde + NH3 + H2O2 | cytosol | 1.4.3.-, 1.4.3.M3 | bac:BamMC406_5161 or klw:DA718_17660 or cox:E0W60_01390 | -
rxn05126 | gamma-glutamyl-gamma-butyraldehyde + H2O + NAD <=> gamma-Glutamyl-GABA + NADH + 2 H+ | cytosol | 1.2.1.- | klw:DA718_17655 | -
gamma-glutamyl-gamma aminobutyric acid dehydrogenase | H2O + NADP + gamma-glutamyl-gamma-butyraldehyde <=> NADPH + 2 H+ + gamma-Glutamyl-GABA | cytosol | 1.2.1.- | klw:DA718_17655 | -
1-pyrroline dehydrogenase | 4-Aminobutanal + H2O + NAD <=> GABA + NADH + 2 H+ | cytosol | 1.2.1.-, 1.2.1.19, 1.2.1.3 | klw:DA718_15200 | -
N-Succinyl-L-Glutamate 5-Semialdehyde:Nad+ Oxidoreductase | H2O + NAD + N-Succinyl-L-glutamate 5-semialdehyde <=> N-Succinyl-L-glutamate + NADH + 2 H+ | cytosol | 1.2.1.-, 1.2.1.71 | klw:DA718_16480 | -
L-Ornithine Ammonia-Lyase (Cyclizing; L-Proline-Forming) | Ornithine => L-Proline + NH3 | cytosol | 4.3.1.12 | erd:G7062_03570 or car:cauri_1343 | -
1-pyrroline-5-carboxylate reductase | L-Proline + NADP <=> 1-Pyrroline-5-carboxylate + NADPH + 2 H+ | cytosol | 1.5.1.2 | klw:DA718_14915 or fpla:A4U99_07255 or klw:DA718_22480 or aka:TKWG_11425 | -
1-pyrroline-5-carboxylate reductase | NAD + L-Proline <=> NADH + 2 H+ + 1-Pyrroline-5-carboxylate | cytosol | 1.5.1.2 | klw:DA718_14915 or fpla:A4U99_07255 or klw:DA718_22480 or aka:TKWG_11425 | -
Proline Racemase | L-Proline => D-Proline | cytosol | 5.1.1.4 | hdi:HDIA_0807 or klw:DA718_25305 | -
Carbamoyl-phosphate:L-ornithine carbamoyltransferase | Ornithine + Carbamoylphosphate => Phosphate + H+ + Citrulline | cytosol | 2.1.3.3 | klw:DA718_25765 | -
Urea:carbon-dioxide ligase (ADP-forming) | ATP + Urea + H2CO3 <=> ADP + Phosphate + H+ + Allophanate | cytosol | 6.3.4.6 | hadh:FRZ61_06650 | -
Urea-1-carboxylate amidohydrolase | Allophanate + H2O + 3 H+ => 2 CO2 + 2 NH3 | cytosol | 3.5.1.54 | ara:Arad_9881 or acb:A1S_1269 or rru:Rru_A1505 or ndp:E2C04_14660 or rle:pRL100433 | -
carbamoyl-phosphate:N2-acetyl-L-ornithine carbamoyltransferase | Carbamoylphosphate + N-Acetylornithine => N-Acetyl-L-citrulline + Phosphate + H+ | cytosol | 2.1.3.9 | bpj:B2904_orf2101 | -
Creatinine amidohydrolase | Creatinine + H2O <=> Creatine | cytosol | 3.5.2.10 | klw:DA718_14580 | -
Succinyl-Coa:L-Arginine N2-Succinyltransferase | L-Arginine + Succinyl-CoA => N2-Succinyl-L-arginine + CoA + H+ | cytosol | 2.3.1.109 | klw:DA718_16485 | -
N2-Succinyl-L-Arginine Iminohydrolase (Decarboxylating) | 2 H2O + 2 H+ + N2-Succinyl-L-arginine => CO2 + 2 NH3 + N2-Succinyl-L-ornithine | cytosol | 2.6.1.69, 3.5.3.23 | klw:DA718_16475 | -
ARGDC | L-Arginine + H+ <=> Agmatine + CO2 | cytosol | 4.1.1.19 | klw:DA718_04490 | -
Agmatinase | H2O + Agmatine => Urea + Putrescine | cytosol | 3.5.3.11 | klw:DA718_04500 | -
ARGININE-DEIMINASE-RXN | H2O + L-Arginine => NH3 + Citrulline | cytosol | 3.5.3.6 | pgn:PGN_0331 | -
1-Pyrroline-4-hydroxy-2-carboxylate aminohydrolase (decyclizing) | NH3 + 2,5-Dioxopentanoate => 1-Pyrroline-4-hydroxy-2-carboxylate + H2O + H+ | cytosol | 3.5.4.22 | sod:Sant_3091 | -
L-erythro-4-Hydroxyglutamate:NAD+ oxidoreductase | 4-Hydroxy-L-glutamate + NADH + 2 H+ <=> L-4-Hydroxyglutamatesemialdehyde + H2O + NAD | cytosol | 1.5.1.12, 1.5.99.8 | klw:DA718_17540 | -

Genes: klw:DA718_22820, srt:Srot_0929, plul:FOB45_05590, nth:Nther_2394, rbn:RBXJA2T_00809, spri:SPRI_3396, dsy:DSY1415, aex:Astex_3822, klw:DA718_05360, alus:STSP2_02017, saga:M5M_13605, klw:DA718_14495, hadh:FRZ61_25300, klw:DA718_20285, htq:FRZ44_21780, klw:DA718_02350, bmh:BMWSH_1504, bfm:BP422_15980, hmu:Hmuk_3105, klw:DA718_13540, bzg:C4H11_02545, nac:AQV86_03820, klw:DA718_14915, fpla:A4U99_07255, klw:DA718_22480, aka:TKWG_11425, ara:Arad_9881, acb:A1S_1269, rru:Rru_A1505, ndp:E2C04_14660, rle:pRL100433, klw:DA718_28705, lxl:KDY119_03100, lagg:B0E33_10030, klw:DA718_20660, klw:DA718_15200, sme:SM_b21110, sedi:EBB79_02775, klw:DA718_17655, klw:DA718_15725, klw:DA718_28710, nsh:GXM_10276, klw:DA718_04350, sply:Q5A_008055, klw:DA718_06780, klw:DA718_14200, bpj:B2904_orf2101, klw:DA718_03790, klw:DA718_02370, hdi:HDIA_0807, klw:DA718_25305, hadh:FRZ61_06650, klw:DA718_14580, bac:BamMC406_5161, klw:DA718_17660, cox:E0W60_01390, klw:DA718_16485, klw:DA718_28700, klw:DA718_04490, klw:DA718_16490, klw:DA718_18475, klw:DA718_09560, pgn:PGN_0331, sod:Sant_3091, klw:DA718_22825, klw:DA718_16480, klw:DA718_17645, klw:DA718_16470, erd:G7062_03570, car:cauri_1343, klw:DA718_16475, klw:DA718_04500, klw:DA718_17540, klw:DA718_17640, klw:DA718_25765